One subsystem of AGORA2 Streptomyces massiliensis AP10, a genome-scale metabolic model of Streptomyces massiliensis AP10, version 2.01: 129 reactions and 123 genes (part 1 of 2).

1. 1,2 diacylglycerol transport (extracellular to cytoplasm, n-C18:0)
   1,2-Diacyl-sn-glycerol (dioctadecanoyl, n-C18:0) [extracellular space] => 1,2-Diacyl-sn-glycerol (dioctadecanoyl, n-C18:0) [cytosol]

2. 3-Hydroxyphenylacetate transport in via proton symport reversible
   3-Hydroxyphenylacetate [extracellular space] + H+ [extracellular space] <=> 3-Hydroxyphenylacetate [cytosol] + H+ [cytosol]

3. (3,4-dihydroxyphenyl)acetate transport in via proton symport reversible
   (3,4-dihydroxyphenyl)acetate [extracellular space] + H+ [extracellular space] <=> (3,4-dihydroxyphenyl)acetate [cytosol] + H+ [cytosol]

4. N-Acetyl-D-glucosamine transport via PEP:Pyr PTS, EC 2.7.1.69
   N-acetyl-D-glucosamine [extracellular space] + Phosphoenolpyruvate [cytosol] => N-acetyl-D-glucosamine 6-phosphate(2-) [cytosol] + Pyruvate [cytosol]
   Genes: unknown genes and Streptomyces_massiliensis_AP10.RAST.CDS.1873
   MetaNetX MNXR81468

5. acetate transporter
   Acetate [extracellular space] <=> Acetate [cytosol]

6. Adenosylcobalamin transport via ABC system
   Adenosylcobalamin [extracellular space] + ATP [cytosol] + H2O [cytosol] => Adenosylcobalamin [cytosol] + ADP [cytosol] + H+ [cytosol] + phosphate [cytosol]
   Genes: Streptomyces_massiliensis_AP10.RAST.CDS.6742 and unknown genes
   MetaNetX MNXR79875

7. L-alanyl-L-aspartate transport via ABC system
   L-alanyl-L-aspartate [extracellular space] + ATP [cytosol] + H2O [cytosol] => ADP [cytosol] + L-alanyl-L-aspartate [cytosol] + H+ [cytosol] + phosphate [cytosol]
   Genes: (Streptomyces_massiliensis_AP10.RAST.CDS.2775 or Streptomyces_massiliensis_AP10.RAST.CDS.4488 or Streptomyces_massiliensis_AP10.RAST.CDS.6068 or Streptomyces_massiliensis_AP10.RAST.CDS.4494 or Streptomyces_massiliensis_AP10.RAST.CDS.4483 or Streptomyces_massiliensis_AP10.RAST.CDS.7026) or (Streptomyces_massiliensis_AP10.RAST.CDS.4496 or Streptomyces_massiliensis_AP10.RAST.CDS.4487) or (Streptomyces_massiliensis_AP10.RAST.CDS.4489 or Streptomyces_massiliensis_AP10.RAST.CDS.4484 or Streptomyces_massiliensis_AP10.RAST.CDS.4495 or Streptomyces_massiliensis_AP10.RAST.CDS.7027 or Streptomyces_massiliensis_AP10.RAST.CDS.6067) or Streptomyces_massiliensis_AP10.RAST.CDS.6064 or (Streptomyces_massiliensis_AP10.RAST.CDS.5255 or Streptomyces_massiliensis_AP10.RAST.CDS.3527 or Streptomyces_massiliensis_AP10.RAST.CDS.5096 or Streptomyces_massiliensis_AP10.RAST.CDS.4498 or Streptomyces_massiliensis_AP10.RAST.CDS.4492)
   MetaNetX MNXR66728

8. L-alanyl-L-glutamine transport via ABC system
   L-alanyl-L-glutamine [extracellular space] + ATP [cytosol] + H2O [cytosol] => ADP [cytosol] + L-alanyl-L-glutamine [cytosol] + H+ [cytosol] + phosphate [cytosol]
   Genes: (Streptomyces_massiliensis_AP10.RAST.CDS.6068 or Streptomyces_massiliensis_AP10.RAST.CDS.4488 or Streptomyces_massiliensis_AP10.RAST.CDS.2775 or Streptomyces_massiliensis_AP10.RAST.CDS.7026 or Streptomyces_massiliensis_AP10.RAST.CDS.4483 or Streptomyces_massiliensis_AP10.RAST.CDS.4494) or (Streptomyces_massiliensis_AP10.RAST.CDS.4496 or Streptomyces_massiliensis_AP10.RAST.CDS.4487) or (Streptomyces_massiliensis_AP10.RAST.CDS.7027 or Streptomyces_massiliensis_AP10.RAST.CDS.4495 or Streptomyces_massiliensis_AP10.RAST.CDS.6067 or Streptomyces_massiliensis_AP10.RAST.CDS.4489 or Streptomyces_massiliensis_AP10.RAST.CDS.4484) or Streptomyces_massiliensis_AP10.RAST.CDS.6064 or (Streptomyces_massiliensis_AP10.RAST.CDS.5255 or Streptomyces_massiliensis_AP10.RAST.CDS.5096 or Streptomyces_massiliensis_AP10.RAST.CDS.3527 or Streptomyces_massiliensis_AP10.RAST.CDS.4498 or Streptomyces_massiliensis_AP10.RAST.CDS.4492)
   MetaNetX MNXR66733

9. L-alanyl-L-glutamate transport via ABC system
   L-alanyl-L-glutamate [extracellular space] + ATP [cytosol] + H2O [cytosol] => ADP [cytosol] + L-alanyl-L-glutamate [cytosol] + H+ [cytosol] + phosphate [cytosol]
   Genes: (Streptomyces_massiliensis_AP10.RAST.CDS.4494 or Streptomyces_massiliensis_AP10.RAST.CDS.7026 or Streptomyces_massiliensis_AP10.RAST.CDS.4483 or Streptomyces_massiliensis_AP10.RAST.CDS.2775 or Streptomyces_massiliensis_AP10.RAST.CDS.6068 or Streptomyces_massiliensis_AP10.RAST.CDS.4488) or (Streptomyces_massiliensis_AP10.RAST.CDS.4496 or Streptomyces_massiliensis_AP10.RAST.CDS.4487) or (Streptomyces_massiliensis_AP10.RAST.CDS.4495 or Streptomyces_massiliensis_AP10.RAST.CDS.7027 or Streptomyces_massiliensis_AP10.RAST.CDS.6067 or Streptomyces_massiliensis_AP10.RAST.CDS.4489 or Streptomyces_massiliensis_AP10.RAST.CDS.4484) or Streptomyces_massiliensis_AP10.RAST.CDS.6064 or (Streptomyces_massiliensis_AP10.RAST.CDS.3527 or Streptomyces_massiliensis_AP10.RAST.CDS.5096 or Streptomyces_massiliensis_AP10.RAST.CDS.5255 or Streptomyces_massiliensis_AP10.RAST.CDS.4492 or Streptomyces_massiliensis_AP10.RAST.CDS.4498)
   MetaNetX MNXR27782

10. L-alanylglycine transport via ABC system
   L-alanylglycine [extracellular space] + ATP [cytosol] + H2O [cytosol] => ADP [cytosol] + L-alanylglycine [cytosol] + H+ [cytosol] + phosphate [cytosol]
   Genes: (Streptomyces_massiliensis_AP10.RAST.CDS.7026 or Streptomyces_massiliensis_AP10.RAST.CDS.4483 or Streptomyces_massiliensis_AP10.RAST.CDS.4494 or Streptomyces_massiliensis_AP10.RAST.CDS.6068 or Streptomyces_massiliensis_AP10.RAST.CDS.4488 or Streptomyces_massiliensis_AP10.RAST.CDS.2775) or (Streptomyces_massiliensis_AP10.RAST.CDS.4487 or Streptomyces_massiliensis_AP10.RAST.CDS.4496) or (Streptomyces_massiliensis_AP10.RAST.CDS.6067 or Streptomyces_massiliensis_AP10.RAST.CDS.4495 or Streptomyces_massiliensis_AP10.RAST.CDS.7027 or Streptomyces_massiliensis_AP10.RAST.CDS.4484 or Streptomyces_massiliensis_AP10.RAST.CDS.4489) or Streptomyces_massiliensis_AP10.RAST.CDS.6064 or (Streptomyces_massiliensis_AP10.RAST.CDS.4498 or Streptomyces_massiliensis_AP10.RAST.CDS.4492 or Streptomyces_massiliensis_AP10.RAST.CDS.5255 or Streptomyces_massiliensis_AP10.RAST.CDS.5096 or Streptomyces_massiliensis_AP10.RAST.CDS.3527)
   MetaNetX MNXR66734

11. L-alanyl-L-histidine transport via ABC system
   L-alanyl-L-histidine [extracellular space] + ATP [cytosol] + H2O [cytosol] => ADP [cytosol] + L-alanyl-L-histidine [cytosol] + H+ [cytosol] + phosphate [cytosol]
   Genes: (Streptomyces_massiliensis_AP10.RAST.CDS.7026 or Streptomyces_massiliensis_AP10.RAST.CDS.4483 or Streptomyces_massiliensis_AP10.RAST.CDS.4494 or Streptomyces_massiliensis_AP10.RAST.CDS.4488 or Streptomyces_massiliensis_AP10.RAST.CDS.6068 or Streptomyces_massiliensis_AP10.RAST.CDS.2775) or (Streptomyces_massiliensis_AP10.RAST.CDS.4496 or Streptomyces_massiliensis_AP10.RAST.CDS.4487) or (Streptomyces_massiliensis_AP10.RAST.CDS.4489 or Streptomyces_massiliensis_AP10.RAST.CDS.4484 or Streptomyces_massiliensis_AP10.RAST.CDS.7027 or Streptomyces_massiliensis_AP10.RAST.CDS.4495 or Streptomyces_massiliensis_AP10.RAST.CDS.6067) or Streptomyces_massiliensis_AP10.RAST.CDS.6064 or (Streptomyces_massiliensis_AP10.RAST.CDS.4492 or Streptomyces_massiliensis_AP10.RAST.CDS.4498 or Streptomyces_massiliensis_AP10.RAST.CDS.5096 or Streptomyces_massiliensis_AP10.RAST.CDS.3527 or Streptomyces_massiliensis_AP10.RAST.CDS.5255)
   MetaNetX MNXR66735

12. L-alanyl-L-leucine transport via ABC system
   L-alanyl-L-leucine [extracellular space] + ATP [cytosol] + H2O [cytosol] => ADP [cytosol] + L-alanyl-L-leucine [cytosol] + H+ [cytosol] + phosphate [cytosol]
   Genes: (Streptomyces_massiliensis_AP10.RAST.CDS.6068 or Streptomyces_massiliensis_AP10.RAST.CDS.4488 or Streptomyces_massiliensis_AP10.RAST.CDS.2775 or Streptomyces_massiliensis_AP10.RAST.CDS.7026 or Streptomyces_massiliensis_AP10.RAST.CDS.4483 or Streptomyces_massiliensis_AP10.RAST.CDS.4494) or (Streptomyces_massiliensis_AP10.RAST.CDS.4496 or Streptomyces_massiliensis_AP10.RAST.CDS.4487) or (Streptomyces_massiliensis_AP10.RAST.CDS.4484 or Streptomyces_massiliensis_AP10.RAST.CDS.4489 or Streptomyces_massiliensis_AP10.RAST.CDS.6067 or Streptomyces_massiliensis_AP10.RAST.CDS.4495 or Streptomyces_massiliensis_AP10.RAST.CDS.7027) or Streptomyces_massiliensis_AP10.RAST.CDS.6064 or (Streptomyces_massiliensis_AP10.RAST.CDS.3527 or Streptomyces_massiliensis_AP10.RAST.CDS.5096 or Streptomyces_massiliensis_AP10.RAST.CDS.5255 or Streptomyces_massiliensis_AP10.RAST.CDS.4492 or Streptomyces_massiliensis_AP10.RAST.CDS.4498)
   MetaNetX MNXR66736

13. L-alanyl-L-threonine transport via ABC system
   L-alanyl-L-threonine [extracellular space] + ATP [cytosol] + H2O [cytosol] => ADP [cytosol] + L-alanyl-L-threonine [cytosol] + H+ [cytosol] + phosphate [cytosol]
   Genes: (Streptomyces_massiliensis_AP10.RAST.CDS.2775 or Streptomyces_massiliensis_AP10.RAST.CDS.4488 or Streptomyces_massiliensis_AP10.RAST.CDS.6068 or Streptomyces_massiliensis_AP10.RAST.CDS.4494 or Streptomyces_massiliensis_AP10.RAST.CDS.7026 or Streptomyces_massiliensis_AP10.RAST.CDS.4483) or (Streptomyces_massiliensis_AP10.RAST.CDS.4487 or Streptomyces_massiliensis_AP10.RAST.CDS.4496) or (Streptomyces_massiliensis_AP10.RAST.CDS.4489 or Streptomyces_massiliensis_AP10.RAST.CDS.4484 or Streptomyces_massiliensis_AP10.RAST.CDS.4495 or Streptomyces_massiliensis_AP10.RAST.CDS.7027 or Streptomyces_massiliensis_AP10.RAST.CDS.6067) or Streptomyces_massiliensis_AP10.RAST.CDS.6064 or (Streptomyces_massiliensis_AP10.RAST.CDS.4492 or Streptomyces_massiliensis_AP10.RAST.CDS.4498 or Streptomyces_massiliensis_AP10.RAST.CDS.3527 or Streptomyces_massiliensis_AP10.RAST.CDS.5096 or Streptomyces_massiliensis_AP10.RAST.CDS.5255)
   MetaNetX MNXR79909

14. arbutin transport via PEP:Pyr PTS
   Arbutin [extracellular space] + Phosphoenolpyruvate [cytosol] => Arbutin 6-phosphate [cytosol] + Pyruvate [cytosol]
   Genes: unknown genes and Streptomyces_massiliensis_AP10.RAST.CDS.1873
   MetaNetX MNXR27756

15. L-arabinose transport via ABC system, EC 3.6.3.17
   L-arabinose [extracellular space] + ATP [cytosol] + H2O [cytosol] => ADP [cytosol] + L-arabinose [cytosol] + H+ [cytosol] + phosphate [cytosol]
   Genes: (Streptomyces_massiliensis_AP10.RAST.CDS.6439 and (Streptomyces_massiliensis_AP10.RAST.CDS.6440 or Streptomyces_massiliensis_AP10.RAST.CDS.4802) and unknown gene) or (Streptomyces_massiliensis_AP10.RAST.CDS.5901 or Streptomyces_massiliensis_AP10.RAST.CDS.2846) or Streptomyces_massiliensis_AP10.RAST.CDS.2845 or Streptomyces_massiliensis_AP10.RAST.CDS.2844
   MetaNetX MNXR774

16. L-arganine reversible transport via proton symport
   L-arginine [extracellular space] + H+ [extracellular space] <=> L-arginine [cytosol] + H+ [cytosol]

17. Biotin transport via ABC system
   ATP [cytosol] + Biotin [extracellular space] + H2O [cytosol] => ADP [cytosol] + Biotin [cytosol] + H+ [cytosol] + phosphate [cytosol]
   Genes: Streptomyces_massiliensis_AP10.RAST.CDS.2877
   MetaNetX MNXR27598

18. butanesulfonate transport via ABC system
   ATP [cytosol] + butanesulfonate [extracellular space] + H2O [cytosol] => ADP [cytosol] + butanesulfonate [cytosol] + H+ [cytosol] + phosphate [cytosol]
   Genes: Streptomyces_massiliensis_AP10.RAST.CDS.3569 and (Streptomyces_massiliensis_AP10.RAST.CDS.3570 or Streptomyces_massiliensis_AP10.RAST.CDS.3407) and Streptomyces_massiliensis_AP10.RAST.CDS.3571
   MetaNetX MNXR55116

19. Benzamide transport via proton symport
   Benzamide [extracellular space] + H+ [extracellular space] <=> Benzamide [cytosol] + H+ [cytosol]

20. beta-glucuronidase reaction product export Benzoate
   benzoate [cytosol] => benzoate [extracellular space]

21. Calcium transport via proton antiport, irreversible
   calcium(2+) [extracellular space] + H+ [cytosol] => calcium(2+) [cytosol] + H+ [extracellular space]
   MetaNetX MNXR1036

22. Cob(1)alamin transport via ABC system, EC 3.6.3.33
   ATP [cytosol] + Cob(I)alamin [extracellular space] + H2O [cytosol] => ADP [cytosol] + Cob(I)alamin [cytosol] + H+ [cytosol] + phosphate [cytosol]
   Genes: unknown genes and Streptomyces_massiliensis_AP10.RAST.CDS.6742
   MetaNetX MNXR81871

23. Cob(II)alamin transport via ABC system
   ATP [cytosol] + Cob(II)alamin [extracellular space] + H2O [cytosol] => ADP [cytosol] + Cob(II)alamin [cytosol] + H+ [cytosol] + phosphate [cytosol]
   Genes: unknown gene and Streptomyces_massiliensis_AP10.RAST.CDS.6742 and unknown gene
   MetaNetX MNXR79901

24. cadmium transport out via ABC system, EC 3.6.3.3, 3.6.3.46
   ATP [cytosol] + Cadmium [cytosol] + H2O [cytosol] => ADP [cytosol] + Cadmium [extracellular space] + H+ [cytosol] + phosphate [cytosol]
   Genes: Streptomyces_massiliensis_AP10.RAST.CDS.6895 or Streptomyces_massiliensis_AP10.RAST.CDS.6101
   MetaNetX MNXR19981

25. cadmium transport out via antiport, reversible
   Cadmium [cytosol] + H+ [extracellular space] + potassium [extracellular space] <=> Cadmium [extracellular space] + H+ [cytosol] + potassium [cytosol]
   Genes: Streptomyces_massiliensis_AP10.RAST.CDS.4162
   MetaNetX MNXR79902

26. potassium transport via uniport reversible (facilitated diffusion)
   potassium [extracellular space] <=> potassium [cytosol]
   MetaNetX MNXR3189

27. potassium proton antiporter irreversible
   H+ [extracellular space] + potassium [cytosol] => H+ [cytosol] + potassium [extracellular space]
   Genes: Streptomyces_massiliensis_AP10.RAST.CDS.3930 or Streptomyces_massiliensis_AP10.RAST.CDS.4810 or (Streptomyces_massiliensis_AP10.RAST.CDS.3931 or Streptomyces_massiliensis_AP10.RAST.CDS.4811 or Streptomyces_massiliensis_AP10.RAST.CDS.2051 or Streptomyces_massiliensis_AP10.RAST.CDS.2052)

28. H+/K+ Gastric/Non-Gastric P-ATPase And ABC ATPase, EC 3.6.3.10, 3.6.3.12
   ATP [cytosol] + H2O [cytosol] + potassium [extracellular space] => ADP [cytosol] + H+ [extracellular space] + potassium [cytosol] + phosphate [cytosol]
   Genes: (Streptomyces_massiliensis_AP10.RAST.CDS.2045 or Streptomyces_massiliensis_AP10.RAST.CDS.2044) or Streptomyces_massiliensis_AP10.RAST.CDS.2043 or Streptomyces_massiliensis_AP10.RAST.CDS.2046
   MetaNetX MNXR100657

29. Zinc transport out via antiport
   H+ [extracellular space] + potassium [extracellular space] + Zinc [cytosol] <=> H+ [cytosol] + potassium [cytosol] + Zinc [extracellular space]
   Genes: Streptomyces_massiliensis_AP10.RAST.CDS.4162
   MetaNetX MNXR27629

30. zinc transport via ABC system, EC 3.6.3.5
   ATP [cytosol] + H2O [cytosol] + Zinc [extracellular space] => ADP [cytosol] + H+ [cytosol] + phosphate [cytosol] + Zinc [cytosol]
   Genes: (Streptomyces_massiliensis_AP10.RAST.CDS.4727 or Streptomyces_massiliensis_AP10.RAST.CDS.2788 or Streptomyces_massiliensis_AP10.RAST.CDS.2191) and (Streptomyces_massiliensis_AP10.RAST.CDS.2789 or Streptomyces_massiliensis_AP10.RAST.CDS.4726) and (Streptomyces_massiliensis_AP10.RAST.CDS.4729 or Streptomyces_massiliensis_AP10.RAST.CDS.2193 or Streptomyces_massiliensis_AP10.RAST.CDS.2791)
   MetaNetX MNXR5385

31. L-cysteinylglycine transport via ABC system
   ATP [cytosol] + L-cysteinylglycine [extracellular space] + H2O [cytosol] => ADP [cytosol] + L-cysteinylglycine [cytosol] + H+ [cytosol] + phosphate [cytosol]
   Genes: (Streptomyces_massiliensis_AP10.RAST.CDS.7026 or Streptomyces_massiliensis_AP10.RAST.CDS.4483 or Streptomyces_massiliensis_AP10.RAST.CDS.4494 or Streptomyces_massiliensis_AP10.RAST.CDS.4488 or Streptomyces_massiliensis_AP10.RAST.CDS.6068 or Streptomyces_massiliensis_AP10.RAST.CDS.2775) or (Streptomyces_massiliensis_AP10.RAST.CDS.4487 or Streptomyces_massiliensis_AP10.RAST.CDS.4496) or (Streptomyces_massiliensis_AP10.RAST.CDS.4484 or Streptomyces_massiliensis_AP10.RAST.CDS.4489 or Streptomyces_massiliensis_AP10.RAST.CDS.6067 or Streptomyces_massiliensis_AP10.RAST.CDS.7027 or Streptomyces_massiliensis_AP10.RAST.CDS.4495) or Streptomyces_massiliensis_AP10.RAST.CDS.6064 or (Streptomyces_massiliensis_AP10.RAST.CDS.5096 or Streptomyces_massiliensis_AP10.RAST.CDS.3527 or Streptomyces_massiliensis_AP10.RAST.CDS.5255 or Streptomyces_massiliensis_AP10.RAST.CDS.4492 or Streptomyces_massiliensis_AP10.RAST.CDS.4498)
   MetaNetX MNXR1130

32. choline transport via proton symport, reversible
   Choline [extracellular space] + H+ [extracellular space] <=> Choline [cytosol] + H+ [cytosol]
   Genes: Streptomyces_massiliensis_AP10.RAST.CDS.2527
   MetaNetX MNXR1146

33. CO2 Transporter via Diffusion
   CO2 [extracellular space] <=> CO2 [cytosol]
   MetaNetX MNXR96810

34. cobalt transport in/out via permease (no H+)
   Co2+ [cytosol] <=> Co2+ [extracellular space]
   Genes: Streptomyces_massiliensis_AP10.RAST.CDS.741 or Streptomyces_massiliensis_AP10.RAST.CDS.742
   MetaNetX MNXR82021

35. Cytidine Transport in via Proton Symport, Reversible
   Cytidine [extracellular space] + H+ [extracellular space] <=> Cytidine [cytosol] + H+ [cytosol]
   MetaNetX MNXR1379

36. D-Alanine Transport via Proton Symport
   D-alanine [extracellular space] + H+ [extracellular space] <=> D-alanine [cytosol] + H+ [cytosol]
   MetaNetX MNXR97135

37. M-diaminopimelic acid ABC transport
   meso-2,6-Diaminoheptanedioate [extracellular space] + ATP [cytosol] + H2O [cytosol] => meso-2,6-Diaminoheptanedioate [cytosol] + ADP [cytosol] + H+ [cytosol] + phosphate [cytosol]
   MetaNetX MNXR1433

38. 2-dehydro-3-deoxy-D-gluconate transport via proton symport, reversible
   2-Dehydro-3-deoxy-D-gluconate [extracellular space] + H+ [extracellular space] <=> 2-Dehydro-3-deoxy-D-gluconate [cytosol] + H+ [cytosol]
   Genes: Streptomyces_massiliensis_AP10.RAST.CDS.6590
   MetaNetX MNXR1483

39. Deoxyribose transport via ABC system
   ATP [cytosol] + 2-deoxy-D-ribose [extracellular space] + H2O [cytosol] => ADP [cytosol] + 2-deoxy-D-ribose [cytosol] + H+ [cytosol] + phosphate [cytosol]
   Genes: (Streptomyces_massiliensis_AP10.RAST.CDS.6884 or Streptomyces_massiliensis_AP10.RAST.CDS.6763) and unknown gene and (Streptomyces_massiliensis_AP10.RAST.CDS.6883 or Streptomyces_massiliensis_AP10.RAST.CDS.6765) and unknown gene
   MetaNetX MNXR53371

40. ethanesulfonate transport via ABC system
   ATP [cytosol] + ethanesulfonate [extracellular space] + H2O [cytosol] => ADP [cytosol] + ethanesulfonate [cytosol] + H+ [cytosol] + phosphate [cytosol]
   Genes: Streptomyces_massiliensis_AP10.RAST.CDS.3569 and (Streptomyces_massiliensis_AP10.RAST.CDS.3407 or Streptomyces_massiliensis_AP10.RAST.CDS.3570) and Streptomyces_massiliensis_AP10.RAST.CDS.3571
   MetaNetX MNXR68817

41. iron (II) transport via ABC system
   ATP [cytosol] + Fe2+ [extracellular space] + H2O [cytosol] => ADP [cytosol] + Fe2+ [cytosol] + H+ [cytosol] + phosphate [cytosol]
   MetaNetX MNXR2211

42. iron (III) transport via ABC system, EC 3.6.3.30
   ATP [cytosol] + Fe3+ [extracellular space] + H2O [cytosol] => ADP [cytosol] + Fe3+ [cytosol] + H+ [cytosol] + phosphate [cytosol]
   MetaNetX MNXR2227

43. Ferrichrome transport via ABC module
   ATP [cytosol] + Ferrichrome [extracellular space] + H2O [cytosol] => ADP [cytosol] + Ferrichrome [cytosol] + H+ [cytosol] + phosphate [cytosol]
   Genes: Streptomyces_massiliensis_AP10.RAST.CDS.2853 and Streptomyces_massiliensis_AP10.RAST.CDS.2851 and Streptomyces_massiliensis_AP10.RAST.CDS.2852 and unknown gene
   MetaNetX MNXR2233

44. Folate Transport via Proton Symport
   Folate [extracellular space] + H+ [extracellular space] <=> Folate [cytosol] + H+ [cytosol]
   MetaNetX MNXR99612

45. D-fructose transport via PEP:Pyr PTS
   D-Fructose [extracellular space] + Phosphoenolpyruvate [cytosol] => D-Fructose 1-phosphate [cytosol] + Pyruvate [cytosol]
   Genes: Streptomyces_massiliensis_AP10.RAST.CDS.1873 and unknown gene and Streptomyces_massiliensis_AP10.RAST.CDS.1872 and Streptomyces_massiliensis_AP10.RAST.CDS.1872 and Streptomyces_massiliensis_AP10.RAST.CDS.1872
   MetaNetX MNXR82881

46. Galactitol transport via PEP:Pyr PTS
   galactitol [extracellular space] + Phosphoenolpyruvate [cytosol] => Galactitol 1-phosphate [cytosol] + Pyruvate [cytosol]
   Genes: unknown genes and Streptomyces_massiliensis_AP10.RAST.CDS.1873
   MetaNetX MNXR2532

47. D-glucosamine transport via PEP:Pyr PTS
   D-Glucosamine [extracellular space] + Phosphoenolpyruvate [cytosol] => D-Glucosamine 6-phosphate [cytosol] + Pyruvate [cytosol]
   Genes: unknown gene and Streptomyces_massiliensis_AP10.RAST.CDS.1873
   MetaNetX MNXR2545

48. D-glucose transport via ABC system, EC 3.6.3.17
   ATP [cytosol] + D-glucose [extracellular space] + H2O [cytosol] => ADP [cytosol] + D-glucose [cytosol] + H+ [cytosol] + phosphate [cytosol]
   Genes: unknown gene and (Streptomyces_massiliensis_AP10.RAST.CDS.6440 or Streptomyces_massiliensis_AP10.RAST.CDS.4802) and Streptomyces_massiliensis_AP10.RAST.CDS.6439
   MetaNetX MNXR93922

49. D-glucose transport via PEP:Pyr PTS
   D-glucose [extracellular space] + Phosphoenolpyruvate [cytosol] => D-Glucose 6-phosphate [cytosol] + Pyruvate [cytosol]
   Genes: unknown genes and Streptomyces_massiliensis_AP10.RAST.CDS.1873 and unknown gene
   MetaNetX MNXR93928

50. D-glucose transport in via proton symport
   D-glucose [extracellular space] + H+ [extracellular space] => D-glucose [cytosol] + H+ [cytosol]
   Genes: Streptomyces_massiliensis_AP10.RAST.CDS.519
   MetaNetX MNXR93933

51. L-glutamate transport via proton symport, reversible
   L-glutamate [extracellular space] + H+ [extracellular space] <=> L-glutamate [cytosol] + H+ [cytosol]
   Genes: Streptomyces_massiliensis_AP10.RAST.CDS.666
   MetaNetX MNXR31615

52. Glycyl-L-asparagine transport via ABC system
   ATP [cytosol] + Glycyl-L-asparagine [extracellular space] + H2O [cytosol] => ADP [cytosol] + Glycyl-L-asparagine [cytosol] + H+ [cytosol] + phosphate [cytosol]
   Genes: (Streptomyces_massiliensis_AP10.RAST.CDS.4488 or Streptomyces_massiliensis_AP10.RAST.CDS.6068 or Streptomyces_massiliensis_AP10.RAST.CDS.2775 or Streptomyces_massiliensis_AP10.RAST.CDS.4483 or Streptomyces_massiliensis_AP10.RAST.CDS.7026 or Streptomyces_massiliensis_AP10.RAST.CDS.4494) or (Streptomyces_massiliensis_AP10.RAST.CDS.4496 or Streptomyces_massiliensis_AP10.RAST.CDS.4487) or (Streptomyces_massiliensis_AP10.RAST.CDS.6067 or Streptomyces_massiliensis_AP10.RAST.CDS.4495 or Streptomyces_massiliensis_AP10.RAST.CDS.7027 or Streptomyces_massiliensis_AP10.RAST.CDS.4484 or Streptomyces_massiliensis_AP10.RAST.CDS.4489) or Streptomyces_massiliensis_AP10.RAST.CDS.6064 or (Streptomyces_massiliensis_AP10.RAST.CDS.3527 or Streptomyces_massiliensis_AP10.RAST.CDS.5096 or Streptomyces_massiliensis_AP10.RAST.CDS.5255 or Streptomyces_massiliensis_AP10.RAST.CDS.4492 or Streptomyces_massiliensis_AP10.RAST.CDS.4498)
   MetaNetX MNXR66738

53. Glycyl-L-aspartate transport via ABC system
   ATP [cytosol] + Glycyl-L-aspartate [extracellular space] + H2O [cytosol] => ADP [cytosol] + Glycyl-L-aspartate [cytosol] + H+ [cytosol] + phosphate [cytosol]
   Genes: (Streptomyces_massiliensis_AP10.RAST.CDS.7026 or Streptomyces_massiliensis_AP10.RAST.CDS.4483 or Streptomyces_massiliensis_AP10.RAST.CDS.4494 or Streptomyces_massiliensis_AP10.RAST.CDS.4488 or Streptomyces_massiliensis_AP10.RAST.CDS.6068 or Streptomyces_massiliensis_AP10.RAST.CDS.2775) or (Streptomyces_massiliensis_AP10.RAST.CDS.4487 or Streptomyces_massiliensis_AP10.RAST.CDS.4496) or (Streptomyces_massiliensis_AP10.RAST.CDS.7027 or Streptomyces_massiliensis_AP10.RAST.CDS.4495 or Streptomyces_massiliensis_AP10.RAST.CDS.6067 or Streptomyces_massiliensis_AP10.RAST.CDS.4489 or Streptomyces_massiliensis_AP10.RAST.CDS.4484) or Streptomyces_massiliensis_AP10.RAST.CDS.6064 or (Streptomyces_massiliensis_AP10.RAST.CDS.4492 or Streptomyces_massiliensis_AP10.RAST.CDS.4498 or Streptomyces_massiliensis_AP10.RAST.CDS.3527 or Streptomyces_massiliensis_AP10.RAST.CDS.5096 or Streptomyces_massiliensis_AP10.RAST.CDS.5255)
   MetaNetX MNXR66732

54. Glycine betaine transport via ABC system
   ATP [cytosol] + glycine betaine [extracellular space] + H2O [cytosol] => ADP [cytosol] + glycine betaine [cytosol] + H+ [cytosol] + phosphate [cytosol]
   Genes: (Streptomyces_massiliensis_AP10.RAST.CDS.6146 or Streptomyces_massiliensis_AP10.RAST.CDS.3046) or Streptomyces_massiliensis_AP10.RAST.CDS.3049 or Streptomyces_massiliensis_AP10.RAST.CDS.3048
   MetaNetX MNXR2744

55. sn-Glycerol 3-phosphate transport via ABC system, EC 3.6.3.20
   ATP [cytosol] + Glycerol 3-phosphate [extracellular space] + H2O [cytosol] => ADP [cytosol] + Glycerol 3-phosphate [cytosol] + H+ [cytosol] + phosphate [cytosol]
   Genes: (Streptomyces_massiliensis_AP10.RAST.CDS.5664 or Streptomyces_massiliensis_AP10.RAST.CDS.3939) or Streptomyces_massiliensis_AP10.RAST.CDS.855
   MetaNetX MNXR2750

56. Gly-Cys ABC transporter
   ATP [cytosol] + Gly-Cys [extracellular space] + H2O [cytosol] => ADP [cytosol] + Gly-Cys [cytosol] + H+ [cytosol] + phosphate [cytosol]
   Genes: (Streptomyces_massiliensis_AP10.RAST.CDS.6068 or Streptomyces_massiliensis_AP10.RAST.CDS.4488 or Streptomyces_massiliensis_AP10.RAST.CDS.2775 or Streptomyces_massiliensis_AP10.RAST.CDS.7026 or Streptomyces_massiliensis_AP10.RAST.CDS.4483 or Streptomyces_massiliensis_AP10.RAST.CDS.4494) or (Streptomyces_massiliensis_AP10.RAST.CDS.4496 or Streptomyces_massiliensis_AP10.RAST.CDS.4487) or (Streptomyces_massiliensis_AP10.RAST.CDS.4489 or Streptomyces_massiliensis_AP10.RAST.CDS.4484 or Streptomyces_massiliensis_AP10.RAST.CDS.4495 or Streptomyces_massiliensis_AP10.RAST.CDS.7027 or Streptomyces_massiliensis_AP10.RAST.CDS.6067) or Streptomyces_massiliensis_AP10.RAST.CDS.6064 or (Streptomyces_massiliensis_AP10.RAST.CDS.4492 or Streptomyces_massiliensis_AP10.RAST.CDS.4498 or Streptomyces_massiliensis_AP10.RAST.CDS.3527 or Streptomyces_massiliensis_AP10.RAST.CDS.5096 or Streptomyces_massiliensis_AP10.RAST.CDS.5255)
   MetaNetX MNXR29608

57. Glycerol Transport via Channel
   Glycerol [cytosol] <=> Glycerol [extracellular space]
   Genes: Streptomyces_massiliensis_AP10.RAST.CDS.1830
   MetaNetX MNXR100343

58. Glycyl-L-glutamine transport via ABC system
   ATP [cytosol] + Glycyl-L-glutamine [extracellular space] + H2O [cytosol] => ADP [cytosol] + Glycyl-L-glutamine [cytosol] + H+ [cytosol] + phosphate [cytosol]
   Genes: (Streptomyces_massiliensis_AP10.RAST.CDS.6068 or Streptomyces_massiliensis_AP10.RAST.CDS.4488 or Streptomyces_massiliensis_AP10.RAST.CDS.2775 or Streptomyces_massiliensis_AP10.RAST.CDS.4483 or Streptomyces_massiliensis_AP10.RAST.CDS.7026 or Streptomyces_massiliensis_AP10.RAST.CDS.4494) or (Streptomyces_massiliensis_AP10.RAST.CDS.4487 or Streptomyces_massiliensis_AP10.RAST.CDS.4496) or (Streptomyces_massiliensis_AP10.RAST.CDS.4489 or Streptomyces_massiliensis_AP10.RAST.CDS.4484 or Streptomyces_massiliensis_AP10.RAST.CDS.4495 or Streptomyces_massiliensis_AP10.RAST.CDS.7027 or Streptomyces_massiliensis_AP10.RAST.CDS.6067) or Streptomyces_massiliensis_AP10.RAST.CDS.6064 or (Streptomyces_massiliensis_AP10.RAST.CDS.5096 or Streptomyces_massiliensis_AP10.RAST.CDS.3527 or Streptomyces_massiliensis_AP10.RAST.CDS.5255 or Streptomyces_massiliensis_AP10.RAST.CDS.4492 or Streptomyces_massiliensis_AP10.RAST.CDS.4498)
   MetaNetX MNXR66739

59. Glycyl-L-glutamate transport via ABC system
   ATP [cytosol] + Glycyl-L-glutamate [extracellular space] + H2O [cytosol] => ADP [cytosol] + Glycyl-L-glutamate [cytosol] + H+ [cytosol] + phosphate [cytosol]
   Genes: (Streptomyces_massiliensis_AP10.RAST.CDS.6068 or Streptomyces_massiliensis_AP10.RAST.CDS.4488 or Streptomyces_massiliensis_AP10.RAST.CDS.2775 or Streptomyces_massiliensis_AP10.RAST.CDS.7026 or Streptomyces_massiliensis_AP10.RAST.CDS.4483 or Streptomyces_massiliensis_AP10.RAST.CDS.4494) or (Streptomyces_massiliensis_AP10.RAST.CDS.4496 or Streptomyces_massiliensis_AP10.RAST.CDS.4487) or (Streptomyces_massiliensis_AP10.RAST.CDS.4495 or Streptomyces_massiliensis_AP10.RAST.CDS.7027 or Streptomyces_massiliensis_AP10.RAST.CDS.6067 or Streptomyces_massiliensis_AP10.RAST.CDS.4489 or Streptomyces_massiliensis_AP10.RAST.CDS.4484) or Streptomyces_massiliensis_AP10.RAST.CDS.6064 or (Streptomyces_massiliensis_AP10.RAST.CDS.3527 or Streptomyces_massiliensis_AP10.RAST.CDS.5096 or Streptomyces_massiliensis_AP10.RAST.CDS.5255 or Streptomyces_massiliensis_AP10.RAST.CDS.4492 or Streptomyces_massiliensis_AP10.RAST.CDS.4498)
   MetaNetX MNXR66729

Subsystem: Transport, extracellular